Cellular respiration > glycolysis > methylglyoxal degradation
Ostreococcus lucimarinus, MapMan bin assignment (Mercator4 X4, Ensembl Plants 39)

Identifier: 2.1.3
Parent bin: Cellular respiration > glycolysis
Child terms with annotated genes: Cellular respiration > glycolysis > methylglyoxal degradation > GLX2 hydroxy-acyl-glutathione hydrolase (2); Cellular respiration > glycolysis > methylglyoxal degradation > D-lactate dehydrogenase (1)

Cellular respiration > glycolysis > methylglyoxal degradation > GLX2 hydroxy-acyl-glutathione hydrolase (2):
- OSTLU_6929 (predicted protein)
- OSTLU_6889 (hypothetical protein)

Cellular respiration > glycolysis > methylglyoxal degradation > D-lactate dehydrogenase (1):
OSTLU_46355
